Organism: Salvia bowleyana
Source: MapMan bin assignment (PLAZA 5.0)

Genes assigned to this bin (4):
SalBow3G4418, SalBow3G4305, SalBow5G1469, SalBow3G1409

MapMan bin: Multi-process regulation > circadian clock system > evening element regulation > clock factor (REVEILLE)
Identifier: 27.1.6.2
Parent bin: Multi-process regulation > circadian clock system > evening element regulation
